Gut microbiome atlas model msp_0306: Primary bile acid biosynthesis
Organism: Firmicutes bacterium CAG:176 (metagenomic species pangenome msp_0306)
4 reactions.
The model file names no subsystems; reactions are grouped by the subsystem or pathway that their identifiers have in BiGG, VMH, KEGG or MetaCyc, so a group may be only a fragment of its pathway.

reaction | equation | compartment | EC | gene rule | PMID
Taurocholate amidohydrolase | H2O + Taurocholate <-> Taurine + Cholate | cytosol | 3.5.1.24 | - | -
chenodeoxycholoyltaurine amidohydrolase | H2O + Taurochenodeoxycholate <-> Taurine + Chenodiol | cytosol | 3.5.1.24, 3.5.1.74 | - | -
Glycochenodeoxycholate amidohydrolase | H2O + Glycochenodeoxycholate <-> Glycine + Chenodiol | cytosol | 3.5.1.24 | - | -
Glycocholate amidohydrolase | H2O + Glycocholate <-> Glycine + Cholate | cytosol | 3.5.1.24 | - | -